Gluconeogenesis in Natrinema longum

Class: Carbohydrate biosynthesis. Proteins placed by automatic annotation (unreviewed entries).

Member: pyruvate, water dikinase (EC 2.7.9.2). Genes: ppsA (J0X27_17230, A0A8A2U8X1)
  pyruvate + ATP + H2O = phosphoenolpyruvate + AMP + phosphate + 2 H(+) [RHEA:11364]
Member: glucose-6-phosphate isomerase (EC 5.3.1.9). Genes: pgi (J0X27_06725, A0A8A2UCT3)
  alpha-D-glucose 6-phosphate = beta-D-fructose 6-phosphate [RHEA:11816]
Member: triose-phosphate isomerase (EC 5.3.1.1). Genes: tpiA (J0X27_01580, A0A8A2U9W2)
  D-glyceraldehyde 3-phosphate = dihydroxyacetone phosphate [RHEA:18585]
Member: phosphoenolpyruvate carboxykinase (ATP) (EC 4.1.1.49). Genes: J0X27_15885 (A0A8A2U879)
  oxaloacetate + ATP = phosphoenolpyruvate + ADP + CO2 [RHEA:18617]
